One subsystem of KBase model GCF_000020065.1, a genome-scale metabolic model of Metamycoplasma arthritidis 158L3-1: 4 reactions and 2 genes.
The model file names no subsystems; reactions are grouped by the subsystem or pathway that their identifiers have in BiGG, VMH, KEGG or MetaCyc, so a group may be only a fragment of its pathway.

1. 4-Carboxymuconolactone carboxy-lyase, EC 4.1.1.44
   H+ + 4-Carboxymuconolactone -> CO2 + 3-oxoadipate-enol-lactone  (cytosol)
   Genes: MARTH_RS00345 and MARTH_RS00340

2. 2-hydroxymuconate-semialdehyde formylhydrolase, EC 3.7.1.9
   Formate + H+ + Oxopent-4-enoate -> H2O + 2-Hydroxymuconic semialdehyde  (cytosol)

3. Catechol:oxygen 2,3-oxidoreductase(decyclizing), EC 1.13.11.2
   H+ + 2-Hydroxymuconic semialdehyde -> O2 + Catechol  (cytosol)

4. 4-hydroxybenzoate,NADH:oxygen oxidoreductase (3-hydroxylating), EC 1.14.13.33
   H2O + NAD + Protocatechuate -> NADH + O2 + H+ + 4-Hydroxybenzoate  (cytosol)

Genes: MARTH_RS00345, MARTH_RS00340

Subsystem: Benzoate degradation